One subsystem of EMBL GEMs Bacillus lentus NBRC 16444, a genome-scale metabolic model of Bacillus lentus NBRC 16444: 4 reactions and 4 genes.
The model file names no subsystems; reactions are grouped by the subsystem or pathway that their identifiers have in BiGG, VMH, KEGG or MetaCyc, so a group may be only a fragment of its pathway.

1. Glutamine synthetase, EC 6.3.1.2
   ATP + L-Glutamate + Ammonium -> ADP + L-Glutamine + H+ + Phosphate  (cytosol)
   Genes: WP_066139405.1

2. Glutaminase, EC 6.3.5.5
   L-Glutamine + H2O -> L-Glutamate + Ammonium  (cytosol)
   Genes: WP_066142762.1

3. Glutamate dehydrogenase  NAD, EC 1.4.1.4
   L-Glutamate + H2O + NAD+ -> 2-Oxoglutarate + H+ + NADH + Ammonium  (cytosol)
   Genes: WP_066146879.1

4. Glutamate dehydrogenase (NADP), EC 1.4.1.4
   L-Glutamate + H2O + NADP+ <-> 2-Oxoglutarate + H+ + NADPH + Ammonium  (cytosol)
   Genes: WP_066144098.1

Genes: WP_066139405.1, WP_066146879.1, WP_066144098.1, WP_066142762.1

Subsystem: Glutamate metabolism